Riboflavin/FAD biosynthesis in Elizabethkingia anophelis NUHP1

Genome GCF_000495935.2 (Bacteroidota); 7 of 12 orthologous groups present.

- ribA, GTP cyclohydrolase II (COG0807; EC 3.5.4.25): BD94_RS02090 (WP_024564714.1, 375 aa), BD94_RS17125 (WP_024565377.1, 197 aa)
  GTP + 4 H2O = 2,5-diamino-6-hydroxy-4-(5-phosphoribosylamino)-pyrimidine + formate + 2 phosphate + 3 H(+)
- RibD1, Diaminohydroxyphosphoribosylaminopyrimidine deaminase (COG0117; EC 3.5.4.26): BD94_RS14750 (WP_051354339.1, 353 aa)
  2,5-diamino-6-hydroxy-4-(5-phosphoribosylamino)-pyrimidine + H2O + H(+) = 5-amino-6-(5-phospho-D-ribosylamino)uracil + NH4(+)
- RibD2, 5-amino-6-(5-phosphoribosylamino)uracil reductase (COG1985; EC 1.1.1.193): BD94_RS14750 (WP_051354339.1, 353 aa)
  5-amino-6-(5-phospho-D-ribitylamino)uracil + NADP(+) = 5-amino-6-(5-phospho-D-ribosylamino)uracil + NADPH + H(+)
- RibB, 3,4-dihydroxy-2-butanone 4-phosphate synthase (COG0108; EC 4.1.99.12): BD94_RS02090 (WP_024564714.1, 375 aa), BD94_RS02635 (WP_009084850.1, 216 aa)
  D-ribulose 5-phosphate = (2S)-2-hydroxy-3-oxobutyl phosphate + formate + H(+)
- RibE, 6,7-dimethyl-8-ribityllumazine synthase (COG0054; EC 2.5.1.78): BD94_RS00765 (WP_009086539.1, 162 aa)
  (2S)-2-hydroxy-3-oxobutyl phosphate + 5-amino-6-(D-ribitylamino)uracil = 6,7-dimethyl-8-(1-D-ribityl)lumazine + phosphate + 2 H2O + H(+)
- RibC, Riboflavin synthase (COG0307; EC 2.5.1.9): BD94_RS01360 (WP_009085494.1, 193 aa)
  2 6,7-dimethyl-8-(1-D-ribityl)lumazine + H(+) = 5-amino-6-(D-ribitylamino)uracil + riboflavin
- RibF1, FAD synthase (COG0196; EC 2.7.7.2): BD94_RS12935 (WP_024565491.1, 306 aa)
  FMN + ATP + H(+) = FAD + diphosphate
Not found in this genome: gch3 (COG2429), ArfB (COG1402), RibCA (COG1731), RifK (COG1339), RibL (COG0615)
